Other glycan degradation - Littorina saxatilis
KEGG pathway lsax00511
Organism: Littorina saxatilis (Eukaryotes > Animals > other Protostomes > Mollusks)
Projected from a reference pathway through KEGG orthologs, so not all of it need apply to this organism.
Only part of this genome's gene assignments is listed here.
Class: Metabolism > Glycan biosynthesis and metabolism

## Genes
- 138961478: alpha-mannosidase [K01191; EC 3.2.1.24]
- 138966604: alpha-L-fucosidase-like isoform X1 [K01206; EC 3.2.1.51]
- 138966876: alpha-L-fucosidase-like isoform X1 [K01206; EC 3.2.1.51]
- 138959615: mannosyl-glycoprotein endo-beta-N-acetylglucosaminidase [K01227; EC 3.2.1.96]
- 138982695: beta-galactosidase [K12309; EC 3.2.1.23]
- 138982222: uncharacterized protein [K14459; EC 3.2.1.52]
- 138981669: non-lysosomal glucosylceramidase [K17108; EC 3.2.1.45]
